# Protein homeostasis > ubiquitin-proteasome system > ubiquitin-fold protein conjugation > ubiquitin conjugation (ubiquitylation) > ubiquitin-ligase E3 activities > RING-domain E3 ligase activities > RING-H2-class ligase activities > ubiquitin protein ligase (RFI2)

Organism: Triticum dicoccoides
Source: MapMan bin assignment (PLAZA 5.0)

Genes assigned to this bin (4):
TRIDC1AG016950 LOC119331705 TRIDC7BG025840 TRIDC1BG017930

Identifier: 19.2.2.1.4.3.3.6
Parent bin: Protein homeostasis > ubiquitin-proteasome system > ubiquitin-fold protein conjugation > ubiquitin conjugation (ubiquitylation) > ubiquitin-ligase E3 activities > RING-domain E3 ligase activities > RING-H2-class ligase activities
